Peptidoglycan biosynthesis in Croceibacterium mercuriale

Class: Cell wall biogenesis. Proteins placed by automatic annotation (unreviewed entries).

Member: D-alanine--D-alanine ligase (EC 6.3.2.4). Genes: ddl (PK98_01530, A0A0B2C3Q7)
  2 D-alanine + ATP = D-alanyl-D-alanine + ADP + phosphate + H(+) [RHEA:11224]
Member: UDP-N-acetylmuramate dehydrogenase (EC 1.3.1.98). Genes: murB (PK98_01525, A0A0B2BUX9)
  UDP-N-acetyl-alpha-D-muramate + NADP(+) = UDP-N-acetyl-3-O-(1-carboxyvinyl)-alpha-D-glucosamine + NADPH + H(+) [RHEA:12248]
Member: glutamate racemase (EC 5.1.1.3). Genes: murI (PK98_06285, A0A0B2BXE0)
  L-glutamate = D-glutamate [RHEA:12813]
Member: UDP-N-acetylmuramoyl-L-alanine--D-glutamate ligase (EC 6.3.2.9). Genes: murD (PK98_01505, A0A0B2BZV4)
  UDP-N-acetyl-alpha-D-muramoyl-L-alanine + D-glutamate + ATP = UDP-N-acetyl-alpha-D-muramoyl-L-alanyl-D-glutamate + ADP + phosphate + H(+) [RHEA:16429]
Member: UDP-N-acetylmuramate--L-alanine ligase (EC 6.3.2.8). Genes: murC (PK98_01520, A0A0B2BZF9)
  UDP-N-acetyl-alpha-D-muramate + L-alanine + ATP = UDP-N-acetyl-alpha-D-muramoyl-L-alanine + ADP + phosphate + H(+) [RHEA:23372]
Member: UDP-N-acetylmuramoyl-L-alanyl-D-glutamate--2,6-diaminopimelate ligase (EC 6.3.2.13). Genes: murE (PK98_01490, A0A0B2BZF4)
  UDP-N-acetyl-alpha-D-muramoyl-L-alanyl-D-glutamate + meso-2,6-diaminopimelate + ATP = UDP-N-acetyl-alpha-D-muramoyl-L-alanyl-gamma-D-glutamyl-meso-2,6-diaminopimelate + ADP + phosphate + H(+) [RHEA:23676]
Member: peptidoglycan glycosyltransferase (EC 2.4.99.28). Genes: PK98_05340 (A0A0B2BX18), mtgA (PK98_00540, A0A0B2C008)
  [GlcNAc-(1->4)-Mur2Ac(oyl-L-Ala-gamma-D-Glu-L-Lys-D-Ala-D-Ala)](n)-di-trans,octa-cis-undecaprenyl diphosphate + beta-D-GlcNAc-(1->4)-Mur2Ac(oyl-L-Ala-gamma-D-Glu-L-Lys-D-Ala-D-Ala)-di-trans,octa-cis-undecaprenyl diphosphate = [GlcNAc-(1->4)-Mur2Ac(oyl-L-Ala-gamma-D-Glu-L-Lys-D-Ala-D-Ala)](n+1)-di-trans,octa-cis-undecaprenyl diphosphate + di-trans,octa-cis-undecaprenyl diphosphate + H(+) [RHEA:23708]
Member: UDP-N-acetylmuramoyl-tripeptide--D-alanyl-D-alanine ligase (EC 6.3.2.10). Genes: murF (PK98_01495, A0A0B2BUX5)
  D-alanyl-D-alanine + UDP-N-acetyl-alpha-D-muramoyl-L-alanyl-gamma-D-glutamyl-meso-2,6-diaminopimelate + ATP = UDP-N-acetyl-alpha-D-muramoyl-L-alanyl-gamma-D-glutamyl-meso-2,6-diaminopimeloyl-D-alanyl-D-alanine + ADP + phosphate + H(+) [RHEA:28374]
Member: phospho-N-acetylmuramoyl-pentapeptide-transferase (EC 2.7.8.13). Genes: mraY (PK98_01500, A0A0B2BVE6)
  UDP-N-acetyl-alpha-D-muramoyl-L-alanyl-gamma-D-glutamyl-meso-2,6-diaminopimeloyl-D-alanyl-D-alanine + di-trans,octa-cis-undecaprenyl phosphate = di-trans,octa-cis-undecaprenyl diphospho-N-acetyl-alpha-D-muramoyl-L-alanyl-D-glutamyl-meso-2,6-diaminopimeloyl-D-alanyl-D-alanine + UMP [RHEA:28386]
Member: undecaprenyldiphospho-muramoylpentapeptide beta-N-acetylglucosaminyltransferase (EC 2.4.1.227). Genes: murG (PK98_01515, A0A0B2C392)
  di-trans,octa-cis-undecaprenyl diphospho-N-acetyl-alpha-D-muramoyl-L-alanyl-D-glutamyl-meso-2,6-diaminopimeloyl-D-alanyl-D-alanine + UDP-N-acetyl-alpha-D-glucosamine = di-trans,octa-cis-undecaprenyl diphospho-[N-acetyl-alpha-D-glucosaminyl-(1->4)]-N-acetyl-alpha-D-muramoyl-L-alanyl-D-glutamyl-meso-2,6-diaminopimeloyl-D-alanyl-D-alanine + UDP + H(+) [RHEA:31227]
Other members. Genes: PK98_09720 (A0A0B2BRZ6), murJ (PK98_09785, A0A0B2BWJ4), amj (PK98_03235, A0A0B2C0J1), PK98_05210 (A0A0B2C109), PK98_04755 (A0A0B2C3N4)
